One subsystem of phaeogem Pylaiella littoralis, a genome-scale metabolic model of Pylaiella littoralis: 3 reactions and 2 genes.

1. glucuronylgalactosylproteoglycan 4-beta-N-acetylgalactosaminyltransferase
   a 3-O-[β-D-GlcA-(1→3)-β-D-Gal-(1→3)-β-D-Gal-(1→4)-β-D-Xyl]-[core protein] + UDP-N-acetyl-α-D-galactosamine -> a 3-O-[β-D-GalNAc-(1→4)-β-D-GlcA-(1→3)-β-D-Gal-(1→3)-β-D-Gal-(1→4)-β-D-Xyl]-L-seryl-[protein] + H+ + UDP  (cytosol)
   Genes: P_littoralis_Contig750_2_1

2. RXN-16324
   UDP-α-D-glucuronate + a 3-O-[β-D-GalNAc-(1→4)-β-D-GlcA-(1→3)-β-D-Gal-(1→3)-β-D-Gal-(1→4)-β-D-Xyl]-L-seryl-[protein] -> a 3-O-[β-D-GlcA-(1→3)-β-D-GalNAc-(1→4)-β-D-GlcA-(1→3)-β-D-Gal-(1→3)-β-D-Gal-(1→4)-β-D-Xyl]-L-seryl-[protein] + UDP + H+  (cytosol)
   Genes: P_littoralis_Contig424_17_7

3. RXN-16325
   UDP-N-acetyl-α-D-galactosamine + a 3-O-[β-D-GlcA-(1→3)-β-D-GalNAc-(1→4)-β-D-GlcA-(1→3)-β-D-Gal-(1→3)-β-D-Gal-(1→4)-β-D-Xyl]-L-seryl-[protein] -> a 3-O-[β-D-GalNAc-(1→4)-β-D-GlcA-(1→3)-β-D-GalNAc-(1→4)-β-D-GlcA-(1→3)-β-D-Gal-(1→3)-β-D-Gal-(1→4)-β-D-Xyl]-L-seryl-[protein] + H+ + UDP  (cytosol)
   Genes: P_littoralis_Contig424_17_7

Genes: P_littoralis_Contig750_2_1, P_littoralis_Contig424_17_7

Subsystem: chondroitin biosynthesis